# Chromatin organisation > nucleosome remodeling > ISWI chromatin remodeling complexes > ISWI-CDM complex > component MSI3

Organism: Gossypium hirsutum
Source: MapMan bin assignment (PLAZA 5.0)

Genes assigned to this bin (2):
- Gohir.A01G002500
- Gohir.D01G002200

Identifier: 12.4.2.2.2
Parent bin: Chromatin organisation > nucleosome remodeling > ISWI chromatin remodeling complexes > ISWI-CDM complex
